# Teichoic acid biosynthesis - Dokdonia sp. 4H-3-7-5
KEGG pathway kdi00552
Organism: Dokdonia sp. 4H-3-7-5 (Prokaryotes > Bacteria > Bacteroidota > Dokdonia)
Genes are placed on KEGG's reference pathway by orthology. The organism may not use every step.
Class: Metabolism > Glycan biosynthesis and metabolism

Reactions
di-trans,poly-cis-Undecaprenyl diphosphate => di-trans,poly-cis-Undecaprenyl phosphate. di-trans,poly-cis-Undecaprenyl diphosphate + H2O <=> di-trans,poly-cis-Undecaprenyl phosphate + Orthophosphate (R05627, EC 3.6.1.27). Catalysed by undecaprenyl-diphosphatase: Krodi_1260; undecaprenyl-diphosphatase: Krodi_2029.
